FMN biosynthesis in Serratia odorifera DSM 4582

Class: Cofactor biosynthesis. Proteins placed by automatic annotation (unreviewed entries).

Sub-pathway: FMN from riboflavin (ATP route)
Step 1 of 1: riboflavin kinase (EC 2.7.1.26); FAD synthase (EC 2.7.7.2). Genes: ribF (HMPREF0758_0575, D4DXC5)
  riboflavin + ATP = FMN + ADP + H(+) [RHEA:14357]
  FMN + ATP + H(+) = FAD + diphosphate [RHEA:17237]
